Organism: Clostridium celatum DSM 1785. Proteins placed by automatic annotation (unreviewed entries).

Sub-pathway: 7,8-dihydroneopterin triphosphate from GTP
Step 1 of 1: GTP cyclohydrolase I (EC 3.5.4.16). Genes: folE (HMPREF0216_02173, L1QDR7)
  GTP + H2O = 7,8-dihydroneopterin 3'-triphosphate + formate + H(+) [RHEA:17473]

Pathway: 7,8-dihydroneopterin triphosphate biosynthesis (cofactor biosynthesis) in Clostridium celatum DSM 1785.
